D-ribose degradation in Penicillium subrubescens

Class: Carbohydrate metabolism. Proteins placed by automatic annotation (unreviewed entries).

Sub-pathway: D-ribose 5-phosphate from beta-D-ribopyranose
Step 2 of 2: ribokinase (EC 2.7.1.15). Genes: PENSUB_5991 (A0A1Q5U4J3), PENSUB_2095 (A0A1Q5UIU9)
  D-ribose + ATP = D-ribose 5-phosphate + ADP + H(+) [RHEA:13697]
